MapMan bin: RNA biosynthesis > transcriptional regulation > transcriptional repression > transcriptional co-repressor (ECAP)
Species: Manihot esculenta
Database: MapMan bin assignment (MapMan store resource 540)
Identifier: 15.5.51.2
Parent bin: RNA biosynthesis > transcriptional regulation > transcriptional repression

Genes assigned to this bin (1):
- LOC110629976 (uncharacterized LOC110629976)
